Organism: Enterococcus pallens ATCC BAA-351. Proteins placed by automatic annotation (unreviewed entries).

Other members. Genes: UAU_00036 (R2QQ74), UAU_00034 (R2SX60)

Pathway: isopentenyl diphosphate biosynthesis via mevalonate pathway (isoprenoid biosynthesis) in Enterococcus pallens ATCC BAA-351.
